Transport, extracellular in Gemmiger formicilis ERR1204047
Subsystem of AGORA2 Gemmiger formicilis ERR1204047, a genome-scale metabolic model of Gemmiger formicilis ERR1204047, version 2.01. It holds 106 reactions and 77 genes.
Reactions are grouped by the subsystem they have in other AGORA2 strains.

1. 4-Hydroxybenzoate transport via proton symport
   4-hydroxybenzoate [extracellular] + H+ [extracellular] <-> 4-hydroxybenzoate [cytoplasm] + H+ [cytoplasm]

2. N-Acetyl-D-glucosamine transport via PEP:Pyr PTS, EC 2.7.1.69
   N-acetyl-D-glucosamine [extracellular] + Phosphoenolpyruvate [cytoplasm] -> N-acetyl-D-glucosamine 6-phosphate(2-) [cytoplasm] + Pyruvate [cytoplasm]
   Genes: unknown gene and ERR1204047.contigs.RAST.CDS.1394 and ERR1204047.contigs.RAST.CDS.1394 and (ERR1204047.contigs.RAST.CDS.2319 or ERR1204047.contigs.RAST.CDS.2351)

3. acetate transporter
   Acetate [extracellular] <-> Acetate [cytoplasm]

4. Adenosylcobalamin transport via ABC system
   Adenosylcobalamin [extracellular] + ATP [cytoplasm] + H2O [cytoplasm] -> Adenosylcobalamin [cytoplasm] + ADP [cytoplasm] + H+ [cytoplasm] + phosphate [cytoplasm]
   Genes: (ERR1204047.contigs.RAST.CDS.847 or ERR1204047.contigs.RAST.CDS.2183) and (ERR1204047.contigs.RAST.CDS.2182 or ERR1204047.contigs.RAST.CDS.848) and unknown gene

5. L-alanyl-L-aspartate transport via ABC system
   L-alanyl-L-aspartate [extracellular] + ATP [cytoplasm] + H2O [cytoplasm] -> ADP [cytoplasm] + L-alanyl-L-aspartate [cytoplasm] + H+ [cytoplasm] + phosphate [cytoplasm]
   Genes: ERR1204047.contigs.RAST.CDS.441 or ERR1204047.contigs.RAST.CDS.133 or ERR1204047.contigs.RAST.CDS.135 or ERR1204047.contigs.RAST.CDS.439 or ERR1204047.contigs.RAST.CDS.440 or ERR1204047.contigs.RAST.CDS.134 or ERR1204047.contigs.RAST.CDS.131 or ERR1204047.contigs.RAST.CDS.132 or ERR1204047.contigs.RAST.CDS.437

6. L-alanyl-L-glutamine transport via ABC system
   L-alanyl-L-glutamine [extracellular] + ATP [cytoplasm] + H2O [cytoplasm] -> ADP [cytoplasm] + L-alanyl-L-glutamine [cytoplasm] + H+ [cytoplasm] + phosphate [cytoplasm]
   Genes: ERR1204047.contigs.RAST.CDS.133 or ERR1204047.contigs.RAST.CDS.441 or ERR1204047.contigs.RAST.CDS.439 or ERR1204047.contigs.RAST.CDS.135 or ERR1204047.contigs.RAST.CDS.440 or ERR1204047.contigs.RAST.CDS.134 or ERR1204047.contigs.RAST.CDS.131 or ERR1204047.contigs.RAST.CDS.132 or ERR1204047.contigs.RAST.CDS.437

7. L-alanyl-L-glutamate transport via ABC system
   L-alanyl-L-glutamate [extracellular] + ATP [cytoplasm] + H2O [cytoplasm] -> ADP [cytoplasm] + L-alanyl-L-glutamate [cytoplasm] + H+ [cytoplasm] + phosphate [cytoplasm]
   Genes: ERR1204047.contigs.RAST.CDS.441 or ERR1204047.contigs.RAST.CDS.133 or ERR1204047.contigs.RAST.CDS.135 or ERR1204047.contigs.RAST.CDS.439 or ERR1204047.contigs.RAST.CDS.134 or ERR1204047.contigs.RAST.CDS.440 or ERR1204047.contigs.RAST.CDS.437 or ERR1204047.contigs.RAST.CDS.131 or ERR1204047.contigs.RAST.CDS.132

8. L-alanylglycine transport via ABC system
   L-alanylglycine [extracellular] + ATP [cytoplasm] + H2O [cytoplasm] -> ADP [cytoplasm] + L-alanylglycine [cytoplasm] + H+ [cytoplasm] + phosphate [cytoplasm]
   Genes: ERR1204047.contigs.RAST.CDS.133 or ERR1204047.contigs.RAST.CDS.441 or ERR1204047.contigs.RAST.CDS.439 or ERR1204047.contigs.RAST.CDS.135 or ERR1204047.contigs.RAST.CDS.134 or ERR1204047.contigs.RAST.CDS.440 or ERR1204047.contigs.RAST.CDS.437 or ERR1204047.contigs.RAST.CDS.131 or ERR1204047.contigs.RAST.CDS.132

9. L-alanyl-L-histidine transport via ABC system
   L-alanyl-L-histidine [extracellular] + ATP [cytoplasm] + H2O [cytoplasm] -> ADP [cytoplasm] + L-alanyl-L-histidine [cytoplasm] + H+ [cytoplasm] + phosphate [cytoplasm]
   Genes: ERR1204047.contigs.RAST.CDS.133 or ERR1204047.contigs.RAST.CDS.441 or ERR1204047.contigs.RAST.CDS.135 or ERR1204047.contigs.RAST.CDS.439 or ERR1204047.contigs.RAST.CDS.440 or ERR1204047.contigs.RAST.CDS.134 or ERR1204047.contigs.RAST.CDS.132 or ERR1204047.contigs.RAST.CDS.131 or ERR1204047.contigs.RAST.CDS.437

10. L-alanyl-L-leucine transport via ABC system
   L-alanyl-L-leucine [extracellular] + ATP [cytoplasm] + H2O [cytoplasm] -> ADP [cytoplasm] + L-alanyl-L-leucine [cytoplasm] + H+ [cytoplasm] + phosphate [cytoplasm]
   Genes: ERR1204047.contigs.RAST.CDS.441 or ERR1204047.contigs.RAST.CDS.133 or ERR1204047.contigs.RAST.CDS.135 or ERR1204047.contigs.RAST.CDS.439 or ERR1204047.contigs.RAST.CDS.440 or ERR1204047.contigs.RAST.CDS.134 or ERR1204047.contigs.RAST.CDS.131 or ERR1204047.contigs.RAST.CDS.132 or ERR1204047.contigs.RAST.CDS.437

11. L-alanyl-L-threonine transport via ABC system
   L-alanyl-L-threonine [extracellular] + ATP [cytoplasm] + H2O [cytoplasm] -> ADP [cytoplasm] + L-alanyl-L-threonine [cytoplasm] + H+ [cytoplasm] + phosphate [cytoplasm]
   Genes: ERR1204047.contigs.RAST.CDS.441 or ERR1204047.contigs.RAST.CDS.133 or ERR1204047.contigs.RAST.CDS.439 or ERR1204047.contigs.RAST.CDS.135 or ERR1204047.contigs.RAST.CDS.440 or ERR1204047.contigs.RAST.CDS.134 or ERR1204047.contigs.RAST.CDS.131 or ERR1204047.contigs.RAST.CDS.132 or ERR1204047.contigs.RAST.CDS.437

12. arbutin transport via PEP:Pyr PTS
   Arbutin [extracellular] + Phosphoenolpyruvate [cytoplasm] -> Arbutin 6-phosphate [cytoplasm] + Pyruvate [cytoplasm]
   Genes: unknown genes and (ERR1204047.contigs.RAST.CDS.2351 or ERR1204047.contigs.RAST.CDS.2319)

13. L-arabinose transport via ABC system, EC 3.6.3.17
   L-arabinose [extracellular] + ATP [cytoplasm] + H2O [cytoplasm] -> ADP [cytoplasm] + L-arabinose [cytoplasm] + H+ [cytoplasm] + phosphate [cytoplasm]
   Genes: (ERR1204047.contigs.RAST.CDS.518 and ERR1204047.contigs.RAST.CDS.517 and ERR1204047.contigs.RAST.CDS.516) or ERR1204047.contigs.RAST.CDS.2386

14. Biotin transport via ABC system
   ATP [cytoplasm] + Biotin [extracellular] + H2O [cytoplasm] -> ADP [cytoplasm] + Biotin [cytoplasm] + H+ [cytoplasm] + phosphate [cytoplasm]
   Genes: ERR1204047.contigs.RAST.CDS.2694

15. Butyrate Transport via Proton Symport, Reversible
   Butyrate [extracellular] + H+ [extracellular] <-> Butyrate [cytoplasm] + H+ [cytoplasm]

16. Calcium transport via proton antiport, irreversible
   calcium(2+) [extracellular] + H+ [cytoplasm] -> calcium(2+) [cytoplasm] + H+ [extracellular]

17. Cob(1)alamin transport via ABC system, EC 3.6.3.33
   ATP [cytoplasm] + Cob(I)alamin [extracellular] + H2O [cytoplasm] -> ADP [cytoplasm] + Cob(I)alamin [cytoplasm] + H+ [cytoplasm] + phosphate [cytoplasm]
   Genes: (ERR1204047.contigs.RAST.CDS.848 or ERR1204047.contigs.RAST.CDS.2182) and unknown genes and (ERR1204047.contigs.RAST.CDS.2183 or ERR1204047.contigs.RAST.CDS.847)

18. Cob(II)alamin transport via ABC system
   ATP [cytoplasm] + Cob(II)alamin [extracellular] + H2O [cytoplasm] -> ADP [cytoplasm] + Cob(II)alamin [cytoplasm] + H+ [cytoplasm] + phosphate [cytoplasm]
   Genes: (ERR1204047.contigs.RAST.CDS.848 or ERR1204047.contigs.RAST.CDS.2182) and unknown gene and (ERR1204047.contigs.RAST.CDS.2183 or ERR1204047.contigs.RAST.CDS.847)

19. cadmium transport out via ABC system, EC 3.6.3.3, 3.6.3.46
   ATP [cytoplasm] + Cadmium [cytoplasm] + H2O [cytoplasm] -> ADP [cytoplasm] + Cadmium [extracellular] + H+ [cytoplasm] + phosphate [cytoplasm]
   Genes: ERR1204047.contigs.RAST.CDS.2328 or ERR1204047.contigs.RAST.CDS.182 or ERR1204047.contigs.RAST.CDS.1714 or ERR1204047.contigs.RAST.CDS.1384

20. L-cysteinylglycine transport via ABC system
   ATP [cytoplasm] + L-cysteinylglycine [extracellular] + H2O [cytoplasm] -> ADP [cytoplasm] + L-cysteinylglycine [cytoplasm] + H+ [cytoplasm] + phosphate [cytoplasm]
   Genes: ERR1204047.contigs.RAST.CDS.441 or ERR1204047.contigs.RAST.CDS.133 or ERR1204047.contigs.RAST.CDS.135 or ERR1204047.contigs.RAST.CDS.439 or ERR1204047.contigs.RAST.CDS.134 or ERR1204047.contigs.RAST.CDS.440 or ERR1204047.contigs.RAST.CDS.437 or ERR1204047.contigs.RAST.CDS.132 or ERR1204047.contigs.RAST.CDS.131

21. CO2 Transporter via Diffusion
   CO2 [extracellular] <-> CO2 [cytoplasm]

22. cobalt transport in/out via permease (no H+)
   Co2+ [cytoplasm] <-> Co2+ [extracellular]
   Genes: ERR1204047.contigs.RAST.CDS.126

23. chromate transport out via proton antiport
   chromate [cytoplasm] + H+ [extracellular] <-> chromate [extracellular] + H+ [cytoplasm]
   Genes: ERR1204047.contigs.RAST.CDS.1598 or ERR1204047.contigs.RAST.CDS.1599

24. M-diaminopimelic acid ABC transport
   meso-2,6-Diaminoheptanedioate [extracellular] + ATP [cytoplasm] + H2O [cytoplasm] -> meso-2,6-Diaminoheptanedioate [cytoplasm] + ADP [cytoplasm] + H+ [cytoplasm] + phosphate [cytoplasm]

25. D-Lactate Transport via Proton Symport
   H+ [extracellular] + D-lactate [extracellular] <-> H+ [cytoplasm] + D-lactate [cytoplasm]

26. iron (II) transport via ABC system
   ATP [cytoplasm] + Fe2+ [extracellular] + H2O [cytoplasm] -> ADP [cytoplasm] + Fe2+ [cytoplasm] + H+ [cytoplasm] + phosphate [cytoplasm]
   Genes: ERR1204047.contigs.RAST.CDS.915 or ERR1204047.contigs.RAST.CDS.265

27. iron (III) transport via ABC system, EC 3.6.3.30
   ATP [cytoplasm] + Fe3+ [extracellular] + H2O [cytoplasm] -> ADP [cytoplasm] + Fe3+ [cytoplasm] + H+ [cytoplasm] + phosphate [cytoplasm]

28. Folate Transport via Proton Symport
   Folate [extracellular] + H+ [extracellular] <-> Folate [cytoplasm] + H+ [cytoplasm]

29. formate transport via diffusion
   Formate [extracellular] <-> Formate [cytoplasm]

30. D-fructose transport via PEP:Pyr PTS
   D-Fructose [extracellular] + Phosphoenolpyruvate [cytoplasm] -> D-Fructose 1-phosphate [cytoplasm] + Pyruvate [cytoplasm]
   Genes: (ERR1204047.contigs.RAST.CDS.143 or ERR1204047.contigs.RAST.CDS.2387) and unknown gene and (ERR1204047.contigs.RAST.CDS.143 or ERR1204047.contigs.RAST.CDS.2387) and (ERR1204047.contigs.RAST.CDS.2319 or ERR1204047.contigs.RAST.CDS.2351) and (ERR1204047.contigs.RAST.CDS.143 or ERR1204047.contigs.RAST.CDS.2387)

31. fumarate reversible transport via symport
   Fumarate [extracellular] + H+ [extracellular] <-> Fumarate [cytoplasm] + H+ [cytoplasm]
   Genes: ERR1204047.contigs.RAST.CDS.813

32. Galactitol transport via PEP:Pyr PTS
   galactitol [extracellular] + Phosphoenolpyruvate [cytoplasm] -> Galactitol 1-phosphate [cytoplasm] + Pyruvate [cytoplasm]
   Genes: unknown genes and (ERR1204047.contigs.RAST.CDS.2319 or ERR1204047.contigs.RAST.CDS.2351) and unknown genes

33. D-galactose transport via ABC system, EC 3.6.3.17
   ATP [cytoplasm] + D-Galactose [extracellular] + H2O [cytoplasm] -> ADP [cytoplasm] + D-Galactose [cytoplasm] + H+ [cytoplasm] + phosphate [cytoplasm]
   Genes: ERR1204047.contigs.RAST.CDS.1126 and ERR1204047.contigs.RAST.CDS.1125 and ERR1204047.contigs.RAST.CDS.1127

34. D-glucosamine transport via PEP:Pyr PTS
   D-Glucosamine [extracellular] + Phosphoenolpyruvate [cytoplasm] -> D-Glucosamine 6-phosphate [cytoplasm] + Pyruvate [cytoplasm]
   Genes: (ERR1204047.contigs.RAST.CDS.2319 or ERR1204047.contigs.RAST.CDS.2351) and unknown gene

35. D-glucose transport via ABC system, EC 3.6.3.17
   ATP [cytoplasm] + D-glucose [extracellular] + H2O [cytoplasm] -> ADP [cytoplasm] + D-glucose [cytoplasm] + H+ [cytoplasm] + phosphate [cytoplasm]
   Genes: (ERR1204047.contigs.RAST.CDS.516 and ERR1204047.contigs.RAST.CDS.518 and ERR1204047.contigs.RAST.CDS.517) or ERR1204047.contigs.RAST.CDS.2386

36. D-glucose transport via PEP:Pyr PTS
   D-glucose [extracellular] + Phosphoenolpyruvate [cytoplasm] -> D-Glucose 6-phosphate [cytoplasm] + Pyruvate [cytoplasm]
   Genes: unknown genes and ERR1204047.contigs.RAST.CDS.908) or (ERR1204047.contigs.RAST.CDS.908 and (ERR1204047.contigs.RAST.CDS.2351 or ERR1204047.contigs.RAST.CDS.2319) and unknown genes

37. L-glutamine transport via ABC system, EC 3.6.3.21
   ATP [cytoplasm] + L-glutamine [extracellular] + H2O [cytoplasm] -> ADP [cytoplasm] + L-glutamine [cytoplasm] + H+ [cytoplasm] + phosphate [cytoplasm]
   Genes: unknown gene and ERR1204047.contigs.RAST.CDS.1221 and unknown gene

38. Glycyl-L-asparagine transport via ABC system
   ATP [cytoplasm] + Glycyl-L-asparagine [extracellular] + H2O [cytoplasm] -> ADP [cytoplasm] + Glycyl-L-asparagine [cytoplasm] + H+ [cytoplasm] + phosphate [cytoplasm]
   Genes: ERR1204047.contigs.RAST.CDS.133 or ERR1204047.contigs.RAST.CDS.441 or ERR1204047.contigs.RAST.CDS.135 or ERR1204047.contigs.RAST.CDS.439 or ERR1204047.contigs.RAST.CDS.134 or ERR1204047.contigs.RAST.CDS.440 or ERR1204047.contigs.RAST.CDS.131 or ERR1204047.contigs.RAST.CDS.132 or ERR1204047.contigs.RAST.CDS.437

39. Glycyl-L-aspartate transport via ABC system
   ATP [cytoplasm] + Glycyl-L-aspartate [extracellular] + H2O [cytoplasm] -> ADP [cytoplasm] + Glycyl-L-aspartate [cytoplasm] + H+ [cytoplasm] + phosphate [cytoplasm]
   Genes: ERR1204047.contigs.RAST.CDS.441 or ERR1204047.contigs.RAST.CDS.133 or ERR1204047.contigs.RAST.CDS.439 or ERR1204047.contigs.RAST.CDS.135 or ERR1204047.contigs.RAST.CDS.134 or ERR1204047.contigs.RAST.CDS.440 or ERR1204047.contigs.RAST.CDS.132 or ERR1204047.contigs.RAST.CDS.131 or ERR1204047.contigs.RAST.CDS.437

40. Gly-Cys ABC transporter
   ATP [cytoplasm] + Gly-Cys [extracellular] + H2O [cytoplasm] -> ADP [cytoplasm] + Gly-Cys [cytoplasm] + H+ [cytoplasm] + phosphate [cytoplasm]
   Genes: ERR1204047.contigs.RAST.CDS.133 or ERR1204047.contigs.RAST.CDS.441 or ERR1204047.contigs.RAST.CDS.135 or ERR1204047.contigs.RAST.CDS.439 or ERR1204047.contigs.RAST.CDS.440 or ERR1204047.contigs.RAST.CDS.134 or ERR1204047.contigs.RAST.CDS.131 or ERR1204047.contigs.RAST.CDS.132 or ERR1204047.contigs.RAST.CDS.437

41. Glycyl-L-glutamine transport via ABC system
   ATP [cytoplasm] + Glycyl-L-glutamine [extracellular] + H2O [cytoplasm] -> ADP [cytoplasm] + Glycyl-L-glutamine [cytoplasm] + H+ [cytoplasm] + phosphate [cytoplasm]
   Genes: ERR1204047.contigs.RAST.CDS.441 or ERR1204047.contigs.RAST.CDS.133 or ERR1204047.contigs.RAST.CDS.135 or ERR1204047.contigs.RAST.CDS.439 or ERR1204047.contigs.RAST.CDS.134 or ERR1204047.contigs.RAST.CDS.440 or ERR1204047.contigs.RAST.CDS.132 or ERR1204047.contigs.RAST.CDS.131 or ERR1204047.contigs.RAST.CDS.437

42. Glycyl-L-glutamate transport via ABC system
   ATP [cytoplasm] + Glycyl-L-glutamate [extracellular] + H2O [cytoplasm] -> ADP [cytoplasm] + Glycyl-L-glutamate [cytoplasm] + H+ [cytoplasm] + phosphate [cytoplasm]
   Genes: ERR1204047.contigs.RAST.CDS.133 or ERR1204047.contigs.RAST.CDS.441 or ERR1204047.contigs.RAST.CDS.439 or ERR1204047.contigs.RAST.CDS.135 or ERR1204047.contigs.RAST.CDS.440 or ERR1204047.contigs.RAST.CDS.134 or ERR1204047.contigs.RAST.CDS.132 or ERR1204047.contigs.RAST.CDS.131 or ERR1204047.contigs.RAST.CDS.437

43. Transport of Glycylleucine by the Apical Pept1 Amino Acid Transporters
   Glycylleucine [extracellular] + H+ [extracellular] -> Glycylleucine [cytoplasm] + H+ [cytoplasm]
   Genes: ERR1204047.contigs.RAST.CDS.441 or ERR1204047.contigs.RAST.CDS.133 or ERR1204047.contigs.RAST.CDS.439 or ERR1204047.contigs.RAST.CDS.135 or ERR1204047.contigs.RAST.CDS.440 or ERR1204047.contigs.RAST.CDS.134 or ERR1204047.contigs.RAST.CDS.131 or ERR1204047.contigs.RAST.CDS.132 or ERR1204047.contigs.RAST.CDS.437

44. Glycyl-L-methionine transport via ABC system
   ATP [cytoplasm] + Glycyl-L-methionine [extracellular] + H2O [cytoplasm] -> ADP [cytoplasm] + Glycyl-L-methionine [cytoplasm] + H+ [cytoplasm] + phosphate [cytoplasm]
   Genes: ERR1204047.contigs.RAST.CDS.133 or ERR1204047.contigs.RAST.CDS.441 or ERR1204047.contigs.RAST.CDS.135 or ERR1204047.contigs.RAST.CDS.439 or ERR1204047.contigs.RAST.CDS.440 or ERR1204047.contigs.RAST.CDS.134 or ERR1204047.contigs.RAST.CDS.437 or ERR1204047.contigs.RAST.CDS.131 or ERR1204047.contigs.RAST.CDS.132

45. Glycyl-L-phenylalanine transport via ABC system
   ATP [cytoplasm] + Glycylphenylalanine [extracellular] + H2O [cytoplasm] -> ADP [cytoplasm] + Glycylphenylalanine [cytoplasm] + H+ [cytoplasm] + phosphate [cytoplasm]
   Genes: ERR1204047.contigs.RAST.CDS.133 or ERR1204047.contigs.RAST.CDS.441 or ERR1204047.contigs.RAST.CDS.439 or ERR1204047.contigs.RAST.CDS.135 or ERR1204047.contigs.RAST.CDS.440 or ERR1204047.contigs.RAST.CDS.134 or ERR1204047.contigs.RAST.CDS.131 or ERR1204047.contigs.RAST.CDS.132 or ERR1204047.contigs.RAST.CDS.437

46. Glycyl-L-proline transport via ABC system
   ATP [cytoplasm] + Glycylproline [extracellular] + H2O [cytoplasm] -> ADP [cytoplasm] + Glycylproline [cytoplasm] + H+ [cytoplasm] + phosphate [cytoplasm]
   Genes: ERR1204047.contigs.RAST.CDS.133 or ERR1204047.contigs.RAST.CDS.441 or ERR1204047.contigs.RAST.CDS.439 or ERR1204047.contigs.RAST.CDS.135 or ERR1204047.contigs.RAST.CDS.440 or ERR1204047.contigs.RAST.CDS.134 or ERR1204047.contigs.RAST.CDS.132 or ERR1204047.contigs.RAST.CDS.131 or ERR1204047.contigs.RAST.CDS.437

47. Glycyl-L-tyrosine transport via ABC system
   ATP [cytoplasm] + Glycyl-L-tyrosine [extracellular] + H2O [cytoplasm] -> ADP [cytoplasm] + Glycyl-L-tyrosine [cytoplasm] + H+ [cytoplasm] + phosphate [cytoplasm]
   Genes: ERR1204047.contigs.RAST.CDS.441 or ERR1204047.contigs.RAST.CDS.133 or ERR1204047.contigs.RAST.CDS.439 or ERR1204047.contigs.RAST.CDS.135 or ERR1204047.contigs.RAST.CDS.134 or ERR1204047.contigs.RAST.CDS.440 or ERR1204047.contigs.RAST.CDS.132 or ERR1204047.contigs.RAST.CDS.131 or ERR1204047.contigs.RAST.CDS.437

48. glycine reversible transport via sodium symport
   Glycine [extracellular] + Sodium [extracellular] <-> Glycine [cytoplasm] + Sodium [cytoplasm]
   Genes: ERR1204047.contigs.RAST.CDS.1391

49. H2O Transport via Diffusion
   H2O [extracellular] <-> H2O [cytoplasm]

50. Heme transport via ABC system, EC 3.6.3.41
   ATP [cytoplasm] + H2O [cytoplasm] + Protoheme [extracellular] -> ADP [cytoplasm] + H+ [cytoplasm] + Protoheme [cytoplasm] + phosphate [cytoplasm]

51. Mercury (Hg+2) ABC transporter
   ATP [cytoplasm] + H2O [cytoplasm] + Hg2+ [cytoplasm] -> ADP [cytoplasm] + H+ [cytoplasm] + Hg2+ [extracellular] + phosphate [cytoplasm]
   Genes: ERR1204047.contigs.RAST.CDS.182 or ERR1204047.contigs.RAST.CDS.2328 or ERR1204047.contigs.RAST.CDS.1384 or ERR1204047.contigs.RAST.CDS.1714

52. L-isoleucine transport via ABC system
   ATP [cytoplasm] + H2O [cytoplasm] + L-isoleucine [extracellular] -> ADP [cytoplasm] + H+ [cytoplasm] + L-isoleucine [cytoplasm] + phosphate [cytoplasm]
   Genes: ERR1204047.contigs.RAST.CDS.293 or ERR1204047.contigs.RAST.CDS.506 or ERR1204047.contigs.RAST.CDS.288 or ERR1204047.contigs.RAST.CDS.502 or ERR1204047.contigs.RAST.CDS.291 or ERR1204047.contigs.RAST.CDS.504 or ERR1204047.contigs.RAST.CDS.292 or ERR1204047.contigs.RAST.CDS.505 or ERR1204047.contigs.RAST.CDS.290 or ERR1204047.contigs.RAST.CDS.503

53. L-isoleucine reversible transport via proton symport
   H+ [extracellular] + L-isoleucine [extracellular] <-> H+ [cytoplasm] + L-isoleucine [cytoplasm]
   Genes: ERR1204047.contigs.RAST.CDS.47

54. L-leucine transport via ABC system
   ATP [cytoplasm] + H2O [cytoplasm] + L-leucine [extracellular] -> ADP [cytoplasm] + H+ [cytoplasm] + L-leucine [cytoplasm] + phosphate [cytoplasm]
   Genes: ERR1204047.contigs.RAST.CDS.506 or ERR1204047.contigs.RAST.CDS.293 or ERR1204047.contigs.RAST.CDS.288 or ERR1204047.contigs.RAST.CDS.502 or ERR1204047.contigs.RAST.CDS.291 or ERR1204047.contigs.RAST.CDS.504 or ERR1204047.contigs.RAST.CDS.292 or ERR1204047.contigs.RAST.CDS.505 or ERR1204047.contigs.RAST.CDS.290 or ERR1204047.contigs.RAST.CDS.503

55. L-leucine reversible transport via proton symport
   H+ [extracellular] + L-leucine [extracellular] <-> H+ [cytoplasm] + L-leucine [cytoplasm]
   Genes: ERR1204047.contigs.RAST.CDS.47

56. maltose transport via ABC system, EC 3.6.3.19
   ATP [cytoplasm] + H2O [cytoplasm] + Maltose [extracellular] -> ADP [cytoplasm] + H+ [cytoplasm] + Maltose [cytoplasm] + phosphate [cytoplasm]
   Genes: (ERR1204047.contigs.RAST.CDS.516 and ERR1204047.contigs.RAST.CDS.518 and ERR1204047.contigs.RAST.CDS.517) or ERR1204047.contigs.RAST.CDS.2386

57. maltose transport via PEP:Pyr PTS
   Maltose [extracellular] + Phosphoenolpyruvate [cytoplasm] -> Maltose 6-phosphate [cytoplasm] + Pyruvate [cytoplasm]
   Genes: unknown gene and (ERR1204047.contigs.RAST.CDS.2319 or ERR1204047.contigs.RAST.CDS.2351) and unknown genes

58. D-mannose transport via PEP:Pyr PTS
   D-Mannose [extracellular] + Phosphoenolpyruvate [cytoplasm] -> D-Mannose 6-phosphate [cytoplasm] + Pyruvate [cytoplasm]
   Genes: unknown gene and (ERR1204047.contigs.RAST.CDS.2319 or ERR1204047.contigs.RAST.CDS.2351) and unknown genes

59. Melibiose transport in via symport, reversible
   H+ [extracellular] + Melibiose [extracellular] <-> H+ [cytoplasm] + Melibiose [cytoplasm]
   Genes: ERR1204047.contigs.RAST.CDS.494

60. L-methionyl-L-alanine transport via ABC system
   ATP [cytoplasm] + H2O [cytoplasm] + L-methionyl-L-alanine [extracellular] -> ADP [cytoplasm] + H+ [cytoplasm] + L-methionyl-L-alanine [cytoplasm] + phosphate [cytoplasm]
   Genes: ERR1204047.contigs.RAST.CDS.133 or ERR1204047.contigs.RAST.CDS.441 or ERR1204047.contigs.RAST.CDS.439 or ERR1204047.contigs.RAST.CDS.135 or ERR1204047.contigs.RAST.CDS.134 or ERR1204047.contigs.RAST.CDS.440 or ERR1204047.contigs.RAST.CDS.131 or ERR1204047.contigs.RAST.CDS.132 or ERR1204047.contigs.RAST.CDS.437

61. D-methionine transport via ABC system
   ATP [cytoplasm] + H2O [cytoplasm] + D-Methionine [extracellular] -> ADP [cytoplasm] + H+ [cytoplasm] + D-Methionine [cytoplasm] + phosphate [cytoplasm]
   Genes: unknown gene and ERR1204047.contigs.RAST.CDS.898 and ERR1204047.contigs.RAST.CDS.900

62. L-methionine S-oxide transport via ABC system
   ATP [cytoplasm] + H2O [cytoplasm] + L-Methionine Sulfoxide [extracellular] -> ADP [cytoplasm] + H+ [cytoplasm] + L-Methionine Sulfoxide [cytoplasm] + phosphate [cytoplasm]
   Genes: unknown gene and ERR1204047.contigs.RAST.CDS.898 and ERR1204047.contigs.RAST.CDS.900

63. L-methionine R-oxide transport via ABC system
   ATP [cytoplasm] + H2O [cytoplasm] + L-methionine-R-sulfoxide [extracellular] -> ADP [cytoplasm] + H+ [cytoplasm] + L-methionine-R-sulfoxide [cytoplasm] + phosphate [cytoplasm]
   Genes: unknown gene and ERR1204047.contigs.RAST.CDS.898 and ERR1204047.contigs.RAST.CDS.900

64. L-methionine transport via ABC system
   ATP [cytoplasm] + H2O [cytoplasm] + L-methionine [extracellular] -> ADP [cytoplasm] + H+ [cytoplasm] + L-methionine [cytoplasm] + phosphate [cytoplasm]
   Genes: unknown gene and ERR1204047.contigs.RAST.CDS.900 and ERR1204047.contigs.RAST.CDS.898

65. Menaquinone secretion (menaquinone 7)
   Menaquinone 7 [extracellular] -> Menaquinone 7 [cytoplasm]

66. mannitol transport via PEP:Pyr PTS
   D-Mannitol [extracellular] + Phosphoenolpyruvate [cytoplasm] -> D-Mannitol 1-phosphate [cytoplasm] + Pyruvate [cytoplasm]
   Genes: unknown genes and (ERR1204047.contigs.RAST.CDS.2351 or ERR1204047.contigs.RAST.CDS.2319) and unknown genes

67. manganese transport in via proton symport
   H+ [extracellular] + Mn2+ [extracellular] -> H+ [cytoplasm] + Mn2+ [cytoplasm]

68. Sodium Proton Antiporter (H:Na Is 1:1)
   H+ [extracellular] + Sodium [cytoplasm] <-> H+ [cytoplasm] + Sodium [extracellular]
   Genes: ERR1204047.contigs.RAST.CDS.1796 or ERR1204047.contigs.RAST.CDS.525 or ERR1204047.contigs.RAST.CDS.802 or ((ERR1204047.contigs.RAST.CDS.525 or ERR1204047.contigs.RAST.CDS.802 or ERR1204047.contigs.RAST.CDS.1796) and unknown gene)

69. Transport of Ammonium ion, EC 3.2.1.18
   Ammonium [extracellular] <-> Ammonium [cytoplasm]

70. nitrate transport via ABC system
   ATP [cytoplasm] + H2O [cytoplasm] + Nitrate [extracellular] -> ADP [cytoplasm] + H+ [cytoplasm] + Nitrate [cytoplasm] + phosphate [cytoplasm]
   Genes: ERR1204047.contigs.RAST.CDS.1120

71. O2 transport in via diffusion
   O2 [extracellular] -> O2 [cytoplasm]

72. Octadecanoate transport via proton symport
   H+ [extracellular] + octadecanoate (n-C18:0) [extracellular] -> H+ [cytoplasm] + octadecanoate (n-C18:0) [cytoplasm]

73. Lead (Pb+2) ABC transporter
   ATP [cytoplasm] + H2O [cytoplasm] + Lead [cytoplasm] -> ADP [cytoplasm] + H+ [cytoplasm] + Lead [extracellular] + phosphate [cytoplasm]
   Genes: ERR1204047.contigs.RAST.CDS.1384 or ERR1204047.contigs.RAST.CDS.1714 or ERR1204047.contigs.RAST.CDS.2328 or ERR1204047.contigs.RAST.CDS.182

74. L-phenylalanine reversible transport via proton symport
   H+ [extracellular] + L-phenylalanine [extracellular] <-> H+ [cytoplasm] + L-phenylalanine [cytoplasm]

75. phosphate transport via ABC system, EC 3.6.3.27
   ATP [cytoplasm] + H2O [cytoplasm] + phosphate [extracellular] -> ADP [cytoplasm] + H+ [cytoplasm] + 2 phosphate [cytoplasm]
   Genes: ERR1204047.contigs.RAST.CDS.548 and ERR1204047.contigs.RAST.CDS.547 and ERR1204047.contigs.RAST.CDS.545 and ERR1204047.contigs.RAST.CDS.549

76. PIt7ir
   3 Sodium [extracellular] + phosphate [extracellular] -> 3 Sodium [cytoplasm] + phosphate [cytoplasm]
   Genes: ERR1204047.contigs.RAST.CDS.551

77. Pantothenate transport via ECF transporter
   ATP [cytoplasm] + H2O [cytoplasm] + (R)-Pantothenate [extracellular] -> ADP [cytoplasm] + H+ [cytoplasm] + phosphate [cytoplasm] + (R)-Pantothenate [cytoplasm]

78. Putrescine-ABC transport, EC 3.6.3.31
   ATP [cytoplasm] + H2O [cytoplasm] + Putrescine [extracellular] -> ADP [cytoplasm] + H+ [cytoplasm] + phosphate [cytoplasm] + Putrescine [cytoplasm]
   Genes: unknown gene and ERR1204047.contigs.RAST.CDS.2776 and unknown genes and ERR1204047.contigs.RAST.CDS.2777 and (ERR1204047.contigs.RAST.CDS.863 or ERR1204047.contigs.RAST.CDS.2775) and ERR1204047.contigs.RAST.CDS.2778

79. riboflavin transport in via proton symport reversible
   H+ [extracellular] + Riboflavin [extracellular] <-> H+ [cytoplasm] + Riboflavin [cytoplasm]
   Genes: ERR1204047.contigs.RAST.CDS.2622

80. salicin transport via PEP:Pyr PTS
   Phosphoenolpyruvate [cytoplasm] + Salicin [extracellular] -> Pyruvate [cytoplasm] + Salicin 6-phosphate [cytoplasm]
   Genes: (ERR1204047.contigs.RAST.CDS.2351 or ERR1204047.contigs.RAST.CDS.2319) and unknown genes

81. D sorbitol transport via PEPPyr PTS
   Phosphoenolpyruvate [cytoplasm] + D-glucitol [extracellular] -> Pyruvate [cytoplasm] + D-Sorbitol 6-phosphate [cytoplasm]
   Genes: unknown gene and (ERR1204047.contigs.RAST.CDS.2319 or ERR1204047.contigs.RAST.CDS.2351) and unknown genes

82. L-serine reversible transport via proton symport
   H+ [extracellular] + L-serine [extracellular] <-> H+ [cytoplasm] + L-serine [cytoplasm]

83. Siroheme transport via ABC system
   ATP [cytoplasm] + H2O [cytoplasm] + Siroheme [extracellular] -> ADP [cytoplasm] + H+ [cytoplasm] + phosphate [cytoplasm] + Siroheme [cytoplasm]

84. sulfate transport in via proton symport
   H+ [extracellular] + sulfate [extracellular] <-> H+ [cytoplasm] + sulfate [cytoplasm]

85. spermidine transport via ABC system, EC 3.6.3.31
   ATP [cytoplasm] + H2O [cytoplasm] + Spermidine [extracellular] -> ADP [cytoplasm] + H+ [cytoplasm] + phosphate [cytoplasm] + Spermidine [cytoplasm]
   Genes: ERR1204047.contigs.RAST.CDS.2778 and (ERR1204047.contigs.RAST.CDS.2775 or ERR1204047.contigs.RAST.CDS.863) and ERR1204047.contigs.RAST.CDS.2777 and unknown genes and ERR1204047.contigs.RAST.CDS.2776

86. succinate transport via proton symport
   H+ [extracellular] + Succinate [extracellular] <-> H+ [cytoplasm] + Succinate [cytoplasm]

87. sucrose transport via PEP:Pyr PTS, EC 2.7.1.69
   Phosphoenolpyruvate [cytoplasm] + Sucrose [extracellular] -> Pyruvate [cytoplasm] + Sucrose 6-phosphate [cytoplasm]
   Genes: unknown genes and (ERR1204047.contigs.RAST.CDS.2351 or ERR1204047.contigs.RAST.CDS.2319) and unknown gene

88. taurine transport via ABC system, EC 3.6.3.36
   ATP [cytoplasm] + H2O [cytoplasm] + Taurine [extracellular] -> ADP [cytoplasm] + H+ [cytoplasm] + phosphate [cytoplasm] + Taurine [cytoplasm]
   Genes: ERR1204047.contigs.RAST.CDS.1120

89. Thymidine Transport in via Proton Symport Reversible
   H+ [extracellular] + Thymidine [extracellular] <-> H+ [cytoplasm] + Thymidine [cytoplasm]

90. thiamine transport via ABC system
   ATP [cytoplasm] + H2O [cytoplasm] + Thiamin [extracellular] -> ADP [cytoplasm] + H+ [cytoplasm] + phosphate [cytoplasm] + Thiamin [cytoplasm]

91. trehalose transport via PEP:Pyr PTS, EC 2.7.1.69
   Phosphoenolpyruvate [cytoplasm] + Trehalose [extracellular] -> Pyruvate [cytoplasm] + alpha,alpha-Trehalose 6-phosphate [cytoplasm]
   Genes: unknown genes and (ERR1204047.contigs.RAST.CDS.2351 or ERR1204047.contigs.RAST.CDS.2319) and unknown gene

92. L-tryptophan reversible transport via proton symport
   H+ [extracellular] + L-tryptophan [extracellular] <-> H+ [cytoplasm] + L-tryptophan [cytoplasm]

93. L-tyrosine reversible transport via proton symport
   H+ [extracellular] + L-tyrosine [extracellular] <-> H+ [cytoplasm] + L-tyrosine [cytoplasm]

94. uracil transport in via proton symport reversible
   H+ [extracellular] + uracil [extracellular] <-> H+ [cytoplasm] + uracil [cytoplasm]
   Genes: ERR1204047.contigs.RAST.CDS.2332

95. L-valine transport via ABC system
   ATP [cytoplasm] + H2O [cytoplasm] + L-valine [extracellular] -> ADP [cytoplasm] + H+ [cytoplasm] + phosphate [cytoplasm] + L-valine [cytoplasm]
   Genes: ERR1204047.contigs.RAST.CDS.506 or ERR1204047.contigs.RAST.CDS.293 or ERR1204047.contigs.RAST.CDS.502 or ERR1204047.contigs.RAST.CDS.288 or ERR1204047.contigs.RAST.CDS.291 or ERR1204047.contigs.RAST.CDS.504 or ERR1204047.contigs.RAST.CDS.292 or ERR1204047.contigs.RAST.CDS.505 or ERR1204047.contigs.RAST.CDS.290 or ERR1204047.contigs.RAST.CDS.503

96. L-valine reversible transport via proton symport
   H+ [extracellular] + L-valine [extracellular] <-> H+ [cytoplasm] + L-valine [cytoplasm]
   Genes: ERR1204047.contigs.RAST.CDS.47

97. D-Xylose Reversible Transport
   aldehydo-D-xylose [extracellular] <-> aldehydo-D-xylose [cytoplasm]
   Genes: ERR1204047.contigs.RAST.CDS.2097 or ERR1204047.contigs.RAST.CDS.1560

98. Major Facilitator (Mfs) Tcdb:2.A.18.6.3
   L-glutamate [extracellular] + Sodium [extracellular] -> L-glutamate [cytoplasm] + Sodium [cytoplasm]
   Genes: ERR1204047.contigs.RAST.CDS.1544

99. Major Facilitator(MFS) TCDB:2.A.1.14.6
   Chloride [extracellular] <-> Chloride [cytoplasm]
   Genes: ERR1204047.contigs.RAST.CDS.151

100. Copper transport via ABC system, EC 3.6.3.4
   ATP [cytoplasm] + Cu2+ [extracellular] + H2O [cytoplasm] -> ADP [cytoplasm] + Cu2+ [cytoplasm] + H+ [cytoplasm] + phosphate [cytoplasm]
   Genes: ERR1204047.contigs.RAST.CDS.2328 or ERR1204047.contigs.RAST.CDS.182 or ERR1204047.contigs.RAST.CDS.1714 or ERR1204047.contigs.RAST.CDS.1384

101. Copper export via ATPase, EC 3.6.3, 3.6.3.4
   ATP [cytoplasm] + Cu2+ [cytoplasm] + H2O [cytoplasm] -> ADP [cytoplasm] + Cu2+ [extracellular] + H+ [cytoplasm] + phosphate [cytoplasm]
   Genes: ERR1204047.contigs.RAST.CDS.2328 or ERR1204047.contigs.RAST.CDS.182 or ERR1204047.contigs.RAST.CDS.1714 or ERR1204047.contigs.RAST.CDS.1384

102. potassium transport via uniport reversible (facilitated diffusion)
   potassium [extracellular] <-> potassium [cytoplasm]

103. potassium proton antiporter irreversible
   H+ [extracellular] + potassium [cytoplasm] -> H+ [cytoplasm] + potassium [extracellular]
   Genes: ERR1204047.contigs.RAST.CDS.2067 or ERR1204047.contigs.RAST.CDS.1692 or ERR1204047.contigs.RAST.CDS.1691 or ERR1204047.contigs.RAST.CDS.2066

104. Zinc transport out via antiport
   H+ [extracellular] + potassium [extracellular] + Zinc [cytoplasm] <-> H+ [cytoplasm] + potassium [cytoplasm] + Zinc [extracellular]

105. magnesium transport via ABC system, EC 3.6.3.2
   ATP [cytoplasm] + H2O [cytoplasm] + magnesium [extracellular] -> ADP [cytoplasm] + H+ [cytoplasm] + magnesium [cytoplasm] + phosphate [cytoplasm]

106. magnesium transport in/out via permease (no H+)
   magnesium [cytoplasm] <-> magnesium [extracellular]
   Genes: ERR1204047.contigs.RAST.CDS.126

Genes: ERR1204047.contigs.RAST.CDS.1394, ERR1204047.contigs.RAST.CDS.2319, ERR1204047.contigs.RAST.CDS.2351, ERR1204047.contigs.RAST.CDS.847, ERR1204047.contigs.RAST.CDS.2183, ERR1204047.contigs.RAST.CDS.2182, ERR1204047.contigs.RAST.CDS.848, ERR1204047.contigs.RAST.CDS.441, ERR1204047.contigs.RAST.CDS.133, ERR1204047.contigs.RAST.CDS.135, ERR1204047.contigs.RAST.CDS.439, ERR1204047.contigs.RAST.CDS.440, ERR1204047.contigs.RAST.CDS.134, ERR1204047.contigs.RAST.CDS.131, ERR1204047.contigs.RAST.CDS.132, ERR1204047.contigs.RAST.CDS.437, ERR1204047.contigs.RAST.CDS.518, ERR1204047.contigs.RAST.CDS.517, ERR1204047.contigs.RAST.CDS.516, ERR1204047.contigs.RAST.CDS.2386, ERR1204047.contigs.RAST.CDS.2694, ERR1204047.contigs.RAST.CDS.2328, ERR1204047.contigs.RAST.CDS.182, ERR1204047.contigs.RAST.CDS.1714, ERR1204047.contigs.RAST.CDS.1384, ERR1204047.contigs.RAST.CDS.126, ERR1204047.contigs.RAST.CDS.1598, ERR1204047.contigs.RAST.CDS.1599, ERR1204047.contigs.RAST.CDS.915, ERR1204047.contigs.RAST.CDS.265, ERR1204047.contigs.RAST.CDS.143, ERR1204047.contigs.RAST.CDS.2387, ERR1204047.contigs.RAST.CDS.813, ERR1204047.contigs.RAST.CDS.1126, ERR1204047.contigs.RAST.CDS.1125, ERR1204047.contigs.RAST.CDS.1127, ERR1204047.contigs.RAST.CDS.908, ERR1204047.contigs.RAST.CDS.1221, ERR1204047.contigs.RAST.CDS.1391, ERR1204047.contigs.RAST.CDS.293, ERR1204047.contigs.RAST.CDS.506, ERR1204047.contigs.RAST.CDS.288, ERR1204047.contigs.RAST.CDS.502, ERR1204047.contigs.RAST.CDS.291, ERR1204047.contigs.RAST.CDS.504, ERR1204047.contigs.RAST.CDS.292, ERR1204047.contigs.RAST.CDS.505, ERR1204047.contigs.RAST.CDS.290, ERR1204047.contigs.RAST.CDS.503, ERR1204047.contigs.RAST.CDS.47, ERR1204047.contigs.RAST.CDS.2067, ERR1204047.contigs.RAST.CDS.1692, ERR1204047.contigs.RAST.CDS.1691, ERR1204047.contigs.RAST.CDS.2066, ERR1204047.contigs.RAST.CDS.494, ERR1204047.contigs.RAST.CDS.898, ERR1204047.contigs.RAST.CDS.900, ERR1204047.contigs.RAST.CDS.1796, ERR1204047.contigs.RAST.CDS.525, ERR1204047.contigs.RAST.CDS.802, ERR1204047.contigs.RAST.CDS.1120, ERR1204047.contigs.RAST.CDS.548, ERR1204047.contigs.RAST.CDS.547, ERR1204047.contigs.RAST.CDS.545, ERR1204047.contigs.RAST.CDS.549, ERR1204047.contigs.RAST.CDS.551, ERR1204047.contigs.RAST.CDS.2776, ERR1204047.contigs.RAST.CDS.2777, ERR1204047.contigs.RAST.CDS.863, ERR1204047.contigs.RAST.CDS.2775, ERR1204047.contigs.RAST.CDS.2778, ERR1204047.contigs.RAST.CDS.2622, ERR1204047.contigs.RAST.CDS.2332, ERR1204047.contigs.RAST.CDS.2097, ERR1204047.contigs.RAST.CDS.1560, ERR1204047.contigs.RAST.CDS.1544, ERR1204047.contigs.RAST.CDS.151